Terpenoid biosynthesis in Oidiodendron maius Zn

Class: Secondary metabolite biosynthesis. Proteins placed by automatic annotation (unreviewed entries).

Member: 4-hydroxybenzoate polyprenyltransferase (EC 2.5.1.39). Genes: OIDMADRAFT_100593 (A0A0C3DU89)
  an all-trans-polyprenyl diphosphate + 4-hydroxybenzoate = a 4-hydroxy-3-(all-trans-polyprenyl)benzoate + diphosphate [RHEA:44504]
